A KEGG organism pathway
Organism: Listeria welshimeri (Prokaryotes > Bacteria > Bacilli > Listeria)
Projected from a reference pathway through KEGG orthologs, so not all of it need apply to this organism.

## Reactions
* 15-cis-Phytoene => all-trans-Phytofluene. 15-cis-Phytoene + Acceptor <=> all-trans-Phytofluene + Reduced acceptor (R09692, EC 1.3.99.28, 1.3.99.29, 1.3.99.31). Catalysed by phytoene desaturase: lwe0983.
* all-trans-Phytofluene => all-trans-zeta-Carotene. all-trans-Phytofluene + Acceptor <=> all-trans-zeta-Carotene + Reduced acceptor (R04787, EC 1.3.99.28, 1.3.99.29, 1.3.99.31). Catalysed by phytoene desaturase: lwe0983.
* all-trans-zeta-Carotene => all-trans-Neurosporene. all-trans-zeta-Carotene + Reduced acceptor + Oxygen <=> all-trans-Neurosporene + 2 H2O + Acceptor (R04798, EC 1.3.99.26, 1.3.99.28, 1.3.99.31). Catalysed by phytoene desaturase: lwe0983.
* all-trans-Neurosporene => Lycopene. all-trans-Neurosporene + Reduced acceptor + Oxygen <=> Lycopene + Acceptor + 2 H2O (R04800, EC 1.3.99.26, 1.3.99.31). Catalysed by phytoene desaturase: lwe0983.

This pathway is Carotenoid biosynthesis - Listeria welshimeri.
KEGG pathway lwe00906
Class: Metabolism > Metabolism of terpenoids and polyketides
